Tetrahydrofolate biosynthesis in Photobacterium gaetbulicola Gung47

Class: Cofactor biosynthesis. Proteins placed by automatic annotation (unreviewed entries).

Sub-pathway: 2-amino-4-hydroxy-6-hydroxymethyl-7,8-dihydropteridine diphosphate from 7,8-dihydroneopterin triphosphate
Step 3 of 4: dihydroneopterin aldolase (EC 4.1.2.25); 7,8-dihydroneopterin epimerase (EC 5.1.99.8). Genes: H744_2c3339 (A0A0C5WDY7)
  7,8-dihydroneopterin = 6-hydroxymethyl-7,8-dihydropterin + glycolaldehyde [RHEA:10540]
  7,8-dihydroneopterin = 7,8-dihydromonapterin [RHEA:45328]

Sub-pathway: 7,8-dihydrofolate from 2-amino-4-hydroxy-6-hydroxymethyl-7,8-dihydropteridine diphosphate and 4-aminobenzoate
Step 2 of 2: tetrahydrofolate synthase (EC 6.3.2.17); dihydrofolate synthase (EC 6.3.2.12). Genes: H744_2c2791 (A0A0C5WWP1)
  (6S)-5,6,7,8-tetrahydrofolyl-(gamma-L-Glu)(n) + L-glutamate + ATP = (6S)-5,6,7,8-tetrahydrofolyl-(gamma-L-Glu)(n+1) + ADP + phosphate + H(+) [RHEA:10580]
  7,8-dihydropteroate + L-glutamate + ATP = 7,8-dihydrofolate + ADP + phosphate + H(+) [RHEA:23584]
  (6R)-5,10-methylenetetrahydrofolyl-(gamma-L-Glu)(n) + L-glutamate + ATP = (6R)-5,10-methylenetetrahydrofolyl-(gamma-L-Glu)(n+1) + ADP + phosphate + H(+) [RHEA:51912]
  10-formyltetrahydrofolyl-(gamma-L-Glu)(n) + L-glutamate + ATP = 10-formyltetrahydrofolyl-(gamma-L-Glu)(n+1) + ADP + phosphate + H(+) [RHEA:51904]

Sub-pathway: 5,6,7,8-tetrahydrofolate from 7,8-dihydrofolate
Step 1 of 1: dihydrofolate reductase (EC 1.5.1.3). Genes: H744_2c3377 (A0A0C5WS34)
  (6S)-5,6,7,8-tetrahydrofolate + NADP(+) = 7,8-dihydrofolate + NADPH + H(+) [RHEA:15009]

Not placed at a step:
Other members. Genes: H744_2c0744 (A0A0C5WWJ3), H744_2c3338 (A0A0C5X3J5)
